Reactions with no subsystem in Henningerozyma blattae (part 13 of 19)
Subsystem of ecModel_batch_improved (Yeast-Species-GEMs, ec_Tetrapisispora_blattae_GEM), a genome-scale metabolic model of Henningerozyma blattae. It holds 3507 reactions and 612 genes.

2295. phosphatidate (1-18:0, 2-16:1) transport, cell envelope-ER membrane (reversible)
   phosphatidate (1-18:0, 2-16:1) [endoplasmic reticulum membrane] → phosphatidate (1-18:0, 2-16:1) [cell envelope]

2296. phosphatidate (1-18:0, 2-16:1) transport, cell envelope-ER membrane
   phosphatidate (1-18:0, 2-16:1) [cell envelope] → phosphatidate (1-18:0, 2-16:1) [endoplasmic reticulum membrane]

2297. DGPP phosphatase (1-18:1, 2-16:1), Golgi membrane, EC 3.1.3.-, 3.1.3.4
   H2O + 1,2-diacylglycerol 3-diphosphate (1-18:1, 2-16:1) → phosphate + phosphatidate (1-18:1, 2-16:1) + H+  (Golgi membrane)
   Genes: I2GW13_TETBL

2298. PA kinase (1-18:1, 2-16:1), Golgi membrane
   phosphatidate (1-18:1, 2-16:1) + ATP → ADP + 1,2-diacylglycerol 3-diphosphate (1-18:1, 2-16:1)  (Golgi membrane)

2299. PA kinase (1-18:1, 2-16:1), Golgi membrane (reversible)
   ADP + 1,2-diacylglycerol 3-diphosphate (1-18:1, 2-16:1) → phosphatidate (1-18:1, 2-16:1) + ATP  (Golgi membrane)

2300. phosphatidate (1-18:1, 2-16:1) transport, ER membrane-Golgi membrane (reversible)
   phosphatidate (1-18:1, 2-16:1) [Golgi membrane] → phosphatidate (1-18:1, 2-16:1) [endoplasmic reticulum membrane]

2301. phosphatidate (1-18:1, 2-16:1) transport, ER membrane-mitochondrial membrane
   phosphatidate (1-18:1, 2-16:1) [endoplasmic reticulum membrane] → phosphatidate (1-18:1, 2-16:1) [mitochondrial membrane]

2302. phosphatidate (1-18:1, 2-16:1) transport, ER membrane-mitochondrial membrane (reversible)
   phosphatidate (1-18:1, 2-16:1) [mitochondrial membrane] → phosphatidate (1-18:1, 2-16:1) [endoplasmic reticulum membrane]

2303. phosphatidate (1-18:1, 2-16:1) transport, ER membrane-Golgi membrane
   phosphatidate (1-18:1, 2-16:1) [endoplasmic reticulum membrane] → phosphatidate (1-18:1, 2-16:1) [Golgi membrane]

2304. phosphatidate (1-18:1, 2-16:1) transport, ER membrane-vacuolar membrane
   phosphatidate (1-18:1, 2-16:1) [endoplasmic reticulum membrane] → phosphatidate (1-18:1, 2-16:1) [vacuolar membrane]

2305. PA kinase (1-18:1, 2-16:1), vacuolar membrane
   phosphatidate (1-18:1, 2-16:1) + ATP → ADP + 1,2-diacylglycerol 3-diphosphate (1-18:1, 2-16:1)  (vacuolar membrane)

2306. PA kinase (1-18:1, 2-16:1), vacuolar membrane (reversible)
   ADP + 1,2-diacylglycerol 3-diphosphate (1-18:1, 2-16:1) → phosphatidate (1-18:1, 2-16:1) + ATP  (vacuolar membrane)

2307. phosphatidate (1-18:1, 2-16:1) transport, ER membrane-vacuolar membrane (reversible)
   phosphatidate (1-18:1, 2-16:1) [vacuolar membrane] → phosphatidate (1-18:1, 2-16:1) [endoplasmic reticulum membrane]

2308. phosphatidate (1-18:1, 2-16:1) [endoplasmic reticulum membrane] SLIME rxn
   phosphatidate (1-18:1, 2-16:1) [endoplasmic reticulum membrane] → 0.672924 phosphatidate backbone [endoplasmic reticulum membrane] + 0.254413 C16:1 chain [cytoplasm] + 0.282467 C18:1 chain [cytoplasm]
   Note: NOTES: pseudo-reaction part of the SLIMEr formalism (PR #112); units in mg/gDWh

2309. phosphatidate (1-18:1, 2-16:1) transport, cell envelope-ER membrane (reversible)
   phosphatidate (1-18:1, 2-16:1) [endoplasmic reticulum membrane] → phosphatidate (1-18:1, 2-16:1) [cell envelope]

2310. phosphatidate (1-18:1, 2-16:1) transport, cell envelope-ER membrane
   phosphatidate (1-18:1, 2-16:1) [cell envelope] → phosphatidate (1-18:1, 2-16:1) [endoplasmic reticulum membrane]

2311. DGPP phosphatase (1-16:0, 2-18:1), Golgi membrane, EC 3.1.3.-, 3.1.3.4
   H2O + 1,2-diacylglycerol 3-diphosphate (1-16:0, 2-18:1) → phosphate + phosphatidate (1-16:0, 2-18:1) + H+  (Golgi membrane)
   Genes: I2GW13_TETBL

2312. PA kinase (1-16:0, 2-18:1), Golgi membrane
   phosphatidate (1-16:0, 2-18:1) + ATP → ADP + 1,2-diacylglycerol 3-diphosphate (1-16:0, 2-18:1)  (Golgi membrane)

2313. PA kinase (1-16:0, 2-18:1), Golgi membrane (reversible)
   ADP + 1,2-diacylglycerol 3-diphosphate (1-16:0, 2-18:1) → phosphatidate (1-16:0, 2-18:1) + ATP  (Golgi membrane)

2314. phosphatidate (1-16:0, 2-18:1) transport, ER membrane-Golgi membrane (reversible)
   phosphatidate (1-16:0, 2-18:1) [Golgi membrane] → phosphatidate (1-16:0, 2-18:1) [endoplasmic reticulum membrane]

2315. phosphatidate (1-16:0, 2-18:1) transport, ER membrane-mitochondrial membrane
   phosphatidate (1-16:0, 2-18:1) [endoplasmic reticulum membrane] → phosphatidate (1-16:0, 2-18:1) [mitochondrial membrane]

2316. phosphatidate (1-16:0, 2-18:1) transport, ER membrane-mitochondrial membrane (reversible)
   phosphatidate (1-16:0, 2-18:1) [mitochondrial membrane] → phosphatidate (1-16:0, 2-18:1) [endoplasmic reticulum membrane]

2317. phosphatidate (1-16:0, 2-18:1) transport, ER membrane-Golgi membrane
   phosphatidate (1-16:0, 2-18:1) [endoplasmic reticulum membrane] → phosphatidate (1-16:0, 2-18:1) [Golgi membrane]

2318. phosphatidate (1-16:0, 2-18:1) transport, ER membrane-vacuolar membrane
   phosphatidate (1-16:0, 2-18:1) [endoplasmic reticulum membrane] → phosphatidate (1-16:0, 2-18:1) [vacuolar membrane]

2319. PA kinase (1-16:0, 2-18:1), vacuolar membrane
   phosphatidate (1-16:0, 2-18:1) + ATP → ADP + 1,2-diacylglycerol 3-diphosphate (1-16:0, 2-18:1)  (vacuolar membrane)

2320. PA kinase (1-16:0, 2-18:1), vacuolar membrane (reversible)
   ADP + 1,2-diacylglycerol 3-diphosphate (1-16:0, 2-18:1) → phosphatidate (1-16:0, 2-18:1) + ATP  (vacuolar membrane)

2321. phosphatidate (1-16:0, 2-18:1) transport, ER membrane-vacuolar membrane (reversible)
   phosphatidate (1-16:0, 2-18:1) [vacuolar membrane] → phosphatidate (1-16:0, 2-18:1) [endoplasmic reticulum membrane]

2322. phosphatidate (1-16:0, 2-18:1) [endoplasmic reticulum membrane] SLIME rxn
   phosphatidate (1-16:0, 2-18:1) [endoplasmic reticulum membrane] → 0.67494 phosphatidate backbone [endoplasmic reticulum membrane] + 0.256429 C16:0 chain [cytoplasm] + 0.282467 C18:1 chain [cytoplasm]
   Note: NOTES: pseudo-reaction part of the SLIMEr formalism (PR #112); units in mg/gDWh

2323. phosphatidate (1-16:0, 2-18:1) transport, lipid particle-ER membrane (reversible)
   phosphatidate (1-16:0, 2-18:1) [endoplasmic reticulum membrane] → phosphatidate (1-16:0, 2-18:1) [lipid particle]

2324. phosphatidate (1-16:0, 2-18:1) transport, lipid particle-ER membrane
   phosphatidate (1-16:0, 2-18:1) [lipid particle] → phosphatidate (1-16:0, 2-18:1) [endoplasmic reticulum membrane]

2325. phosphatidate (1-16:0, 2-18:1) transport, cell envelope-ER membrane (reversible)
   phosphatidate (1-16:0, 2-18:1) [endoplasmic reticulum membrane] → phosphatidate (1-16:0, 2-18:1) [cell envelope]

2326. phosphatidate (1-16:0, 2-18:1) transport, cell envelope-ER membrane
   phosphatidate (1-16:0, 2-18:1) [cell envelope] → phosphatidate (1-16:0, 2-18:1) [endoplasmic reticulum membrane]

2327. DGPP phosphatase (1-16:1, 2-18:1), Golgi membrane, EC 3.1.3.-, 3.1.3.4
   H2O + 1,2-diacylglycerol 3-diphosphate (1-16:1, 2-18:1) → phosphate + phosphatidate (1-16:1, 2-18:1) + H+  (Golgi membrane)
   Genes: I2GW13_TETBL

2328. PA kinase (1-16:1, 2-18:1), Golgi membrane
   phosphatidate (1-16:1, 2-18:1) + ATP → ADP + 1,2-diacylglycerol 3-diphosphate (1-16:1, 2-18:1)  (Golgi membrane)

2329. PA kinase (1-16:1, 2-18:1), Golgi membrane (reversible)
   ADP + 1,2-diacylglycerol 3-diphosphate (1-16:1, 2-18:1) → phosphatidate (1-16:1, 2-18:1) + ATP  (Golgi membrane)

2330. phosphatidate (1-16:1, 2-18:1) transport, ER membrane-Golgi membrane (reversible)
   phosphatidate (1-16:1, 2-18:1) [Golgi membrane] → phosphatidate (1-16:1, 2-18:1) [endoplasmic reticulum membrane]

2331. phosphatidate (1-16:1, 2-18:1) transport, ER membrane-mitochondrial membrane
   phosphatidate (1-16:1, 2-18:1) [endoplasmic reticulum membrane] → phosphatidate (1-16:1, 2-18:1) [mitochondrial membrane]

2332. phosphatidate (1-16:1, 2-18:1) transport, ER membrane-mitochondrial membrane (reversible)
   phosphatidate (1-16:1, 2-18:1) [mitochondrial membrane] → phosphatidate (1-16:1, 2-18:1) [endoplasmic reticulum membrane]

2333. phosphatidate (1-16:1, 2-18:1) transport, ER membrane-Golgi membrane
   phosphatidate (1-16:1, 2-18:1) [endoplasmic reticulum membrane] → phosphatidate (1-16:1, 2-18:1) [Golgi membrane]

2334. phosphatidate (1-16:1, 2-18:1) transport, ER membrane-vacuolar membrane
   phosphatidate (1-16:1, 2-18:1) [endoplasmic reticulum membrane] → phosphatidate (1-16:1, 2-18:1) [vacuolar membrane]

2335. PA kinase (1-16:1, 2-18:1), vacuolar membrane
   phosphatidate (1-16:1, 2-18:1) + ATP → ADP + 1,2-diacylglycerol 3-diphosphate (1-16:1, 2-18:1)  (vacuolar membrane)

2336. PA kinase (1-16:1, 2-18:1), vacuolar membrane (reversible)
   ADP + 1,2-diacylglycerol 3-diphosphate (1-16:1, 2-18:1) → phosphatidate (1-16:1, 2-18:1) + ATP  (vacuolar membrane)

2337. phosphatidate (1-16:1, 2-18:1) transport, ER membrane-vacuolar membrane (reversible)
   phosphatidate (1-16:1, 2-18:1) [vacuolar membrane] → phosphatidate (1-16:1, 2-18:1) [endoplasmic reticulum membrane]

2338. phosphatidate (1-16:1, 2-18:1) [endoplasmic reticulum membrane] SLIME rxn
   phosphatidate (1-16:1, 2-18:1) [endoplasmic reticulum membrane] → 0.672924 phosphatidate backbone [endoplasmic reticulum membrane] + 0.254413 C16:1 chain [cytoplasm] + 0.282467 C18:1 chain [cytoplasm]
   Note: NOTES: pseudo-reaction part of the SLIMEr formalism (PR #112); units in mg/gDWh

2339. phosphatidate (1-16:1, 2-18:1) transport, lipid particle-ER membrane (reversible)
   phosphatidate (1-16:1, 2-18:1) [endoplasmic reticulum membrane] → phosphatidate (1-16:1, 2-18:1) [lipid particle]

2340. phosphatidate (1-16:1, 2-18:1) transport, lipid particle-ER membrane
   phosphatidate (1-16:1, 2-18:1) [lipid particle] → phosphatidate (1-16:1, 2-18:1) [endoplasmic reticulum membrane]

2341. phosphatidate (1-16:1, 2-18:1) transport, cell envelope-ER membrane (reversible)
   phosphatidate (1-16:1, 2-18:1) [endoplasmic reticulum membrane] → phosphatidate (1-16:1, 2-18:1) [cell envelope]

2342. phosphatidate (1-16:1, 2-18:1) transport, cell envelope-ER membrane
   phosphatidate (1-16:1, 2-18:1) [cell envelope] → phosphatidate (1-16:1, 2-18:1) [endoplasmic reticulum membrane]

2343. DGPP phosphatase (1-18:0, 2-18:1), Golgi membrane, EC 3.1.3.-, 3.1.3.4
   H2O + 1,2-diacylglycerol 3-diphosphate (1-18:0, 2-18:1) → phosphate + phosphatidate (1-18:0, 2-18:1) + H+  (Golgi membrane)
   Genes: I2GW13_TETBL

2344. PA kinase (1-18:0, 2-18:1), Golgi membrane
   phosphatidate (1-18:0, 2-18:1) + ATP → ADP + 1,2-diacylglycerol 3-diphosphate (1-18:0, 2-18:1)  (Golgi membrane)

2345. PA kinase (1-18:0, 2-18:1), Golgi membrane (reversible)
   ADP + 1,2-diacylglycerol 3-diphosphate (1-18:0, 2-18:1) → phosphatidate (1-18:0, 2-18:1) + ATP  (Golgi membrane)

2346. phosphatidate (1-18:0, 2-18:1) transport, ER membrane-Golgi membrane (reversible)
   phosphatidate (1-18:0, 2-18:1) [Golgi membrane] → phosphatidate (1-18:0, 2-18:1) [endoplasmic reticulum membrane]

2347. phosphatidate (1-18:0, 2-18:1) transport, ER membrane-Golgi membrane
   phosphatidate (1-18:0, 2-18:1) [endoplasmic reticulum membrane] → phosphatidate (1-18:0, 2-18:1) [Golgi membrane]

2348. phosphatidate (1-18:0, 2-18:1) transport, ER membrane-vacuolar membrane
   phosphatidate (1-18:0, 2-18:1) [endoplasmic reticulum membrane] → phosphatidate (1-18:0, 2-18:1) [vacuolar membrane]

2349. PA kinase (1-18:0, 2-18:1), vacuolar membrane
   phosphatidate (1-18:0, 2-18:1) + ATP → ADP + 1,2-diacylglycerol 3-diphosphate (1-18:0, 2-18:1)  (vacuolar membrane)

2350. PA kinase (1-18:0, 2-18:1), vacuolar membrane (reversible)
   ADP + 1,2-diacylglycerol 3-diphosphate (1-18:0, 2-18:1) → phosphatidate (1-18:0, 2-18:1) + ATP  (vacuolar membrane)

2351. phosphatidate (1-18:0, 2-18:1) transport, ER membrane-vacuolar membrane (reversible)
   phosphatidate (1-18:0, 2-18:1) [vacuolar membrane] → phosphatidate (1-18:0, 2-18:1) [endoplasmic reticulum membrane]

2352. phosphatidate (1-18:0, 2-18:1) [endoplasmic reticulum membrane] SLIME rxn
   phosphatidate (1-18:0, 2-18:1) [endoplasmic reticulum membrane] → 0.702993 phosphatidate backbone [endoplasmic reticulum membrane] + 0.284483 C18:0 chain [cytoplasm] + 0.282467 C18:1 chain [cytoplasm]
   Note: NOTES: pseudo-reaction part of the SLIMEr formalism (PR #112); units in mg/gDWh

2353. phosphatidate (1-18:0, 2-18:1) transport, lipid particle-ER membrane (reversible)
   phosphatidate (1-18:0, 2-18:1) [endoplasmic reticulum membrane] → phosphatidate (1-18:0, 2-18:1) [lipid particle]

2354. phosphatidate (1-18:0, 2-18:1) transport, lipid particle-ER membrane
   phosphatidate (1-18:0, 2-18:1) [lipid particle] → phosphatidate (1-18:0, 2-18:1) [endoplasmic reticulum membrane]

2355. phosphatidate (1-18:0, 2-18:1) transport, cell envelope-ER membrane (reversible)
   phosphatidate (1-18:0, 2-18:1) [endoplasmic reticulum membrane] → phosphatidate (1-18:0, 2-18:1) [cell envelope]

2356. phosphatidate (1-18:0, 2-18:1) transport, cell envelope-ER membrane
   phosphatidate (1-18:0, 2-18:1) [cell envelope] → phosphatidate (1-18:0, 2-18:1) [endoplasmic reticulum membrane]

2357. DGPP phosphatase (1-18:1, 2-18:1), Golgi membrane, EC 3.1.3.-, 3.1.3.4
   H2O + 1,2-diacylglycerol 3-diphosphate (1-18:1, 2-18:1) → phosphate + phosphatidate (1-18:1, 2-18:1) + H+  (Golgi membrane)
   Genes: I2GW13_TETBL

2358. PA kinase (1-18:1, 2-18:1), Golgi membrane
   phosphatidate (1-18:1, 2-18:1) + ATP → ADP + 1,2-diacylglycerol 3-diphosphate (1-18:1, 2-18:1)  (Golgi membrane)

2359. PA kinase (1-18:1, 2-18:1), Golgi membrane (reversible)
   ADP + 1,2-diacylglycerol 3-diphosphate (1-18:1, 2-18:1) → phosphatidate (1-18:1, 2-18:1) + ATP  (Golgi membrane)

2360. phosphatidate (1-18:1, 2-18:1) transport, ER membrane-Golgi membrane (reversible)
   phosphatidate (1-18:1, 2-18:1) [Golgi membrane] → phosphatidate (1-18:1, 2-18:1) [endoplasmic reticulum membrane]

2361. phosphatidate (1-18:1, 2-18:1) transport, ER membrane-Golgi membrane
   phosphatidate (1-18:1, 2-18:1) [endoplasmic reticulum membrane] → phosphatidate (1-18:1, 2-18:1) [Golgi membrane]

2362. phosphatidate (1-18:1, 2-18:1) transport, ER membrane-vacuolar membrane
   phosphatidate (1-18:1, 2-18:1) [endoplasmic reticulum membrane] → phosphatidate (1-18:1, 2-18:1) [vacuolar membrane]

2363. PA kinase (1-18:1, 2-18:1), vacuolar membrane
   phosphatidate (1-18:1, 2-18:1) + ATP → ADP + 1,2-diacylglycerol 3-diphosphate (1-18:1, 2-18:1)  (vacuolar membrane)

2364. PA kinase (1-18:1, 2-18:1), vacuolar membrane (reversible)
   ADP + 1,2-diacylglycerol 3-diphosphate (1-18:1, 2-18:1) → phosphatidate (1-18:1, 2-18:1) + ATP  (vacuolar membrane)

2365. phosphatidate (1-18:1, 2-18:1) transport, ER membrane-vacuolar membrane (reversible)
   phosphatidate (1-18:1, 2-18:1) [vacuolar membrane] → phosphatidate (1-18:1, 2-18:1) [endoplasmic reticulum membrane]

2366. phosphatidate (1-18:1, 2-18:1) [endoplasmic reticulum membrane] SLIME rxn
   phosphatidate (1-18:1, 2-18:1) [endoplasmic reticulum membrane] → 0.700978 phosphatidate backbone [endoplasmic reticulum membrane] + 0.564934 C18:1 chain [cytoplasm]
   Note: NOTES: pseudo-reaction part of the SLIMEr formalism (PR #112); units in mg/gDWh

2367. phosphatidate (1-18:1, 2-18:1) transport, lipid particle-ER membrane (reversible)
   phosphatidate (1-18:1, 2-18:1) [endoplasmic reticulum membrane] → phosphatidate (1-18:1, 2-18:1) [lipid particle]

2368. phosphatidate (1-18:1, 2-18:1) transport, lipid particle-ER membrane
   phosphatidate (1-18:1, 2-18:1) [lipid particle] → phosphatidate (1-18:1, 2-18:1) [endoplasmic reticulum membrane]

2369. phosphatidate (1-18:1, 2-18:1) transport, cell envelope-ER membrane (reversible)
   phosphatidate (1-18:1, 2-18:1) [endoplasmic reticulum membrane] → phosphatidate (1-18:1, 2-18:1) [cell envelope]

2370. phosphatidate (1-18:1, 2-18:1) transport, cell envelope-ER membrane
   phosphatidate (1-18:1, 2-18:1) [cell envelope] → phosphatidate (1-18:1, 2-18:1) [endoplasmic reticulum membrane]

2371. episteryl ester hydrolase (16:1), lipid particle, EC 3.1.1.13
   H2O + episteryl palmitoleate → H+ + palmitoleate + episterol  (lipid particle)
   Genes: I2H201_TETBL

2372. hexadecenoate (n-C16:1) transport, cytoplasm-lipid particle (reversible)
   palmitoleate [lipid particle] → palmitoleate [cytoplasm]

2373. palmitoleate [cytoplasm] SLIME rxn
   palmitoleate → 0.253405 fatty acid backbone + 0.254413 C16:1 chain  (cytoplasm)
   Note: NOTES: pseudo-reaction part of the SLIMEr formalism (PR #112); units in mg/gDWh

2374. fatty acid transport
   palmitoleate [cytoplasm] → palmitoleate [peroxisome]

2375. fatty acid transport (reversible)
   palmitoleate [peroxisome] → palmitoleate [cytoplasm]

2376. palmitoleate transport, cytoplasm-ER membrane
   palmitoleate [cytoplasm] → palmitoleate [endoplasmic reticulum membrane]

2377. palmitoleate transport, cytoplasm-ER membrane (reversible)
   palmitoleate [endoplasmic reticulum membrane] → palmitoleate [cytoplasm]

2378. hexadecenoate (n-C16:1) transport, cytoplasm-lipid particle
   palmitoleate [cytoplasm] → palmitoleate [lipid particle]

2379. hexadecenoate (n-C16:1) transport (reversible)
   palmitoleate [cytoplasm] → palmitoleate [extracellular]

2380. hexadecenoate (n-C16:1) transport
   palmitoleate [extracellular] → palmitoleate [cytoplasm]

2381. palmitoleate transport, cell envelope-cytoplasm (reversible)
   palmitoleate [cytoplasm] → palmitoleate [cell envelope]

2382. palmitoleate transport, cell envelope-cytoplasm
   palmitoleate [cell envelope] → palmitoleate [cytoplasm]

2383. episterol transport, ER membrane-lipid particle (reversible)
   episterol [lipid particle] → episterol [endoplasmic reticulum membrane]

2384. episterol transport, ER membrane-lipid particle
   episterol [endoplasmic reticulum membrane] → episterol [lipid particle]

2385. episterol transport, cytoplasm-ER membrane (reversible)
   episterol [endoplasmic reticulum membrane] → episterol [cytoplasm]

2386. episterol transport, cytoplasm-ER membrane
   episterol [cytoplasm] → episterol [endoplasmic reticulum membrane]

2387. episterol transport (reversible)
   episterol [cytoplasm] → episterol [extracellular]
   Genes: I2H2T8_TETBL or I2GV91_TETBL or I2GUW3_TETBL or I2H8Y2_TETBL or I2H2T8_TETBL or I2H767_TETBL or I2H8C6_TETBL

2388. episterol transport
   episterol [extracellular] → episterol [cytoplasm]
   Genes: I2H2T8_TETBL or I2GV91_TETBL or I2GUW3_TETBL or I2H8Y2_TETBL or I2H2T8_TETBL or I2H767_TETBL or I2H8C6_TETBL

2389. episteryl ester hydrolase (18:1), lipid particle, EC 3.1.1.13
   H2O + episteryl oleate → H+ + oleate + episterol  (lipid particle)
   Genes: I2H201_TETBL

2390. fecosteryl ester hydrolase (16:1), lipid particle, EC 3.1.1.13
   H2O + fecosteryl palmitoleate → fecosterol + H+ + palmitoleate  (lipid particle)
   Genes: I2H201_TETBL

2391. fecosterol transport, ER membrane-lipid particle (reversible)
   fecosterol [lipid particle] → fecosterol [endoplasmic reticulum membrane]

2392. fecosterol transport, ER membrane-lipid particle
   fecosterol [endoplasmic reticulum membrane] → fecosterol [lipid particle]

2393. fecosterol transport, cytoplasm-ER membrane (reversible)
   fecosterol [endoplasmic reticulum membrane] → fecosterol [cytoplasm]

2394. fecosterol transport, cytoplasm-ER membrane
   fecosterol [cytoplasm] → fecosterol [endoplasmic reticulum membrane]

2395. fecosterol transport (reversible)
   fecosterol [cytoplasm] → fecosterol [extracellular]
   Genes: I2H2T8_TETBL or I2GV91_TETBL or I2GUW3_TETBL or I2H8Y2_TETBL or I2H2T8_TETBL or I2H767_TETBL or I2H8C6_TETBL

2396. fecosterol transport
   fecosterol [extracellular] → fecosterol [cytoplasm]
   Genes: I2H2T8_TETBL or I2GV91_TETBL or I2GUW3_TETBL or I2H8Y2_TETBL or I2H2T8_TETBL or I2H767_TETBL or I2H8C6_TETBL

2397. fecosterol transport (reversible)
   fecosterol [cytoplasm] → fecosterol [cell envelope]
   Genes: I2H2T8_TETBL or I2GV91_TETBL or I2GUW3_TETBL or I2H8Y2_TETBL or I2H2T8_TETBL or I2H767_TETBL or I2H8C6_TETBL

2398. fecosterol transport
   fecosterol [cell envelope] → fecosterol [cytoplasm]
   Genes: I2H2T8_TETBL or I2GV91_TETBL or I2GUW3_TETBL or I2H8Y2_TETBL or I2H2T8_TETBL or I2H767_TETBL or I2H8C6_TETBL

2399. fecosteryl ester hydrolase (18:1), lipid particle, EC 3.1.1.13
   H2O + fecosteryl oleate → fecosterol + H+ + oleate  (lipid particle)
   Genes: I2H201_TETBL

2400. lanosteryl ester hydrolase (16:1), lipid particle, EC 3.1.1.13
   H2O + lanosteryl palmitoleate → H+ + palmitoleate + lanosterol  (lipid particle)
   Genes: I2H201_TETBL

2401. lanosterol transport, ER membrane-lipid particle (reversible)
   lanosterol [lipid particle] → lanosterol [endoplasmic reticulum membrane]

2402. lanosterol transport, ER membrane-lipid particle
   lanosterol [endoplasmic reticulum membrane] → lanosterol [lipid particle]

2403. lanosterol transport, cytoplasm-ER membrane (reversible)
   lanosterol [endoplasmic reticulum membrane] → lanosterol [cytoplasm]

2404. lanosterol transport, cytoplasm-ER membrane
   lanosterol [cytoplasm] → lanosterol [endoplasmic reticulum membrane]

2405. lanosterol transport (reversible)
   lanosterol [cytoplasm] → lanosterol [extracellular]
   Genes: I2H2T8_TETBL or I2GV91_TETBL or I2GUW3_TETBL or I2H8Y2_TETBL or I2H2T8_TETBL or I2H767_TETBL or I2H8C6_TETBL

2406. lanosterol transport
   lanosterol [extracellular] → lanosterol [cytoplasm]
   Genes: I2H2T8_TETBL or I2GV91_TETBL or I2GUW3_TETBL or I2H8Y2_TETBL or I2H2T8_TETBL or I2H767_TETBL or I2H8C6_TETBL

2407. lanosteryl ester hydrolase (18:1), lipid particle, EC 3.1.1.13
   H2O + lanosteryl oleate → H+ + oleate + lanosterol  (lipid particle)
   Genes: I2H201_TETBL

2408. zymosteryl ester hydrolase (16:1), lipid particle, EC 3.1.1.13
   H2O + zymosteryl palmitoleate → H+ + zymosterol + palmitoleate  (lipid particle)
   Genes: I2H201_TETBL

2409. zymosterol transport, ER membrane-lipid particle (reversible)
   zymosterol [lipid particle] → zymosterol [endoplasmic reticulum membrane]

2410. zymosterol transport, ER membrane-lipid particle
   zymosterol [endoplasmic reticulum membrane] → zymosterol [lipid particle]

2411. zymosterol transport, cytoplasm-ER membrane (reversible)
   zymosterol [endoplasmic reticulum membrane] → zymosterol [cytoplasm]

2412. zymosterol transport, cytoplasm-ER membrane
   zymosterol [cytoplasm] → zymosterol [endoplasmic reticulum membrane]

2413. zymosterol transport (reversible)
   zymosterol [cytoplasm] → zymosterol [cell envelope]
   Genes: I2H2T8_TETBL or I2GV91_TETBL or I2GUW3_TETBL or I2H8Y2_TETBL or I2H2T8_TETBL or I2H767_TETBL or I2H8C6_TETBL

2414. zymosterol transport
   zymosterol [cell envelope] → zymosterol [cytoplasm]
   Genes: I2H2T8_TETBL or I2GV91_TETBL or I2GUW3_TETBL or I2H8Y2_TETBL or I2H2T8_TETBL or I2H767_TETBL or I2H8C6_TETBL

2415. zymosterol transport (reversible)
   zymosterol [cell envelope] → zymosterol [extracellular]
   Genes: I2H2T8_TETBL or I2GV91_TETBL or I2GUW3_TETBL or I2H8Y2_TETBL or I2H2T8_TETBL or I2H767_TETBL or I2H8C6_TETBL

2416. zymosterol transport
   zymosterol [extracellular] → zymosterol [cell envelope]
   Genes: I2H2T8_TETBL or I2GV91_TETBL or I2GUW3_TETBL or I2H8Y2_TETBL or I2H2T8_TETBL or I2H767_TETBL or I2H8C6_TETBL

2417. zymosteryl ester hydrolase (18:1), lipid particle, EC 3.1.1.13
   H2O + zymosteryl oleate → H+ + zymosterol + oleate  (lipid particle)
   Genes: I2H201_TETBL

2418. zymosteryl ester hydrolase (16:1), cell envelope, EC 3.1.1.13
   H2O + zymosteryl palmitoleate → H+ + zymosterol + palmitoleate  (cell envelope)
   Genes: I2H201_TETBL

2419. zymosteryl ester hydrolase (18:1), cell envelope, EC 3.1.1.13
   H2O + zymosteryl oleate → H+ + zymosterol + oleate  (cell envelope)
   Genes: I2H201_TETBL

2420. (R)-mevalonate transport
   (R)-mevalonate [extracellular] → (R)-mevalonate [cytoplasm]

2421. (R)-mevalonate transport (reversible)
   (R)-mevalonate [cytoplasm] → (R)-mevalonate [extracellular]

2422. (R,R)-butanediol transport
   (R,R)-2,3-butanediol [cytoplasm] → (R,R)-2,3-butanediol [extracellular]

2423. (R,R)-butanediol transport (reversible)
   (R,R)-2,3-butanediol [extracellular] → (R,R)-2,3-butanediol [cytoplasm]

2424. 5-formyltetrahydrofolic acid transport
   5-formyltetrahydrofolic acid [extracellular] → 5-formyltetrahydrofolic acid [cytoplasm]

2425. 5-formyltetrahydrofolic acid transport (reversible)
   5-formyltetrahydrofolic acid [cytoplasm] → 5-formyltetrahydrofolic acid [extracellular]

2426. CTP transport
   CMP [mitochondrion] + CTP [cytoplasm] + H+ [cytoplasm] → CMP [cytoplasm] + CTP [mitochondrion] + H+ [mitochondrion]
   Genes: I2GYU1_TETBL

2427. CTP transport, mitochondrion-mitochondrial membrane
   CTP [mitochondrion] → CTP [mitochondrial membrane]
   Genes: I2GYU1_TETBL

2428. CTP transport, mitochondrion-mitochondrial membrane (reversible)
   CTP [mitochondrial membrane] → CTP [mitochondrion]
   Genes: I2GYU1_TETBL

2429. CTP/CMP antiport
   CMP [mitochondrion] + CTP [cytoplasm] + 2 H+ [cytoplasm] → CMP [cytoplasm] + CTP [mitochondrion] + 2 H+ [mitochondrion]
   Genes: I2GYU1_TETBL

2430. ergosterol transport
   ergosterol [extracellular] → ergosterol [cytoplasm]
   Genes: I2H2T8_TETBL or I2GV91_TETBL or I2GUW3_TETBL or I2H8Y2_TETBL or I2H2T8_TETBL or I2H767_TETBL or I2H8C6_TETBL

2431. ergosterol transport
   ergosterol [cytoplasm] → ergosterol [lipid particle]

2432. ergosterol transport (reversible)
   ergosterol [lipid particle] → ergosterol [cytoplasm]

2433. ergosterol transport
   ergosterol [cytoplasm] → ergosterol [cell envelope]
   Genes: I2H2T8_TETBL or I2GV91_TETBL or I2GUW3_TETBL or I2H8Y2_TETBL or I2H2T8_TETBL or I2H767_TETBL or I2H8C6_TETBL

2434. ergosterol transport
   ergosterol [cell envelope] → ergosterol [cytoplasm]
   Genes: I2H2T8_TETBL or I2GV91_TETBL or I2GUW3_TETBL or I2H8Y2_TETBL or I2H2T8_TETBL or I2H767_TETBL or I2H8C6_TETBL

2435. ergosterol transport, cytoplasm-ER membrane
   ergosterol [cytoplasm] → ergosterol [endoplasmic reticulum membrane]

2436. ergosterol transport, cytoplasm-ER membrane (reversible)
   ergosterol [endoplasmic reticulum membrane] → ergosterol [cytoplasm]

2437. ergosterol transport (reversible)
   ergosterol [cytoplasm] → ergosterol [extracellular]
   Genes: I2H2T8_TETBL or I2GV91_TETBL or I2GUW3_TETBL or I2H8Y2_TETBL or I2H2T8_TETBL or I2H767_TETBL or I2H8C6_TETBL

2438. ergosterol transport (reversible)
   ergosterol [cytoplasm] → ergosterol [endoplasmic reticulum]

2439. ergosterol transport
   ergosterol [endoplasmic reticulum] → ergosterol [cytoplasm]

2440. ergosterol transport, ER-ER membrane
   ergosterol [endoplasmic reticulum] → ergosterol [endoplasmic reticulum membrane]

2441. ergosterol transport, ER-ER membrane (reversible)
   ergosterol [endoplasmic reticulum membrane] → ergosterol [endoplasmic reticulum]

2442. ethanolamine transport
   ethanolamine [extracellular] → ethanolamine [cytoplasm]
   Genes: I2GV45_TETBL

2443. ethanolamine transport (reversible)
   ethanolamine [cytoplasm] → ethanolamine [extracellular]
   Genes: I2GV45_TETBL

2444. folic acid transport
   folate [extracellular] → folate [cytoplasm]

2445. folic acid transport (reversible)
   folate [cytoplasm] → folate [extracellular]

2446. guanine transport
   guanine [extracellular] + H+ [extracellular] → guanine [cytoplasm] + H+ [cytoplasm]
   Genes: I2H1K6_TETBL or I2H2X2_TETBL or I2GYW4_TETBL

2447. guanine transport
   guanine [cytoplasm] → guanine [mitochondrion]

2448. guanine transport (reversible)
   guanine [mitochondrion] → guanine [cytoplasm]

2449. guanine transport (reversible)
   guanine [cytoplasm] + H+ [cytoplasm] → guanine [extracellular] + H+ [extracellular]
   Genes: I2H1K6_TETBL or I2H2X2_TETBL or I2GYW4_TETBL

2450. isopentenyl diphosphate transport
   isopentenyl diphosphate [cytoplasm] → isopentenyl diphosphate [mitochondrion]

2451. isopentenyl diphosphate transport (reversible)
   isopentenyl diphosphate [mitochondrion] → isopentenyl diphosphate [cytoplasm]

2452. L-arganine transport
   H+ [extracellular] + L-arginine [extracellular] → H+ [cytoplasm] + L-arginine [cytoplasm]
   Genes: I2H907_TETBL or I2H0N4_TETBL or I2GW36_TETBL or I2GZP0_TETBL or I2GW10_TETBL or I2H797_TETBL or I2GW37_TETBL

2453. L-arganine transport
   H+ [vacuole] + L-arginine [cytoplasm] → H+ [cytoplasm] + L-arginine [vacuole]
   Genes: I2H4V3_TETBL

2454. Probable vacuolar amino acid transporter YPQ3 (PQ-loop repeat-containing protein 3) (Protein RTC2) (Restriction of telomere capping protein 2)
   L-arginine [vacuole] → L-arginine [cytoplasm]
   Genes: I2H7U9_TETBL or I2H4V3_TETBL or I2GVK6_TETBL
   Note: NOTES: added after new annotation (PR #142)

2455. arginine transport
   H+ [cytoplasm] + L-arginine [cytoplasm] → H+ [mitochondrion] + L-arginine [mitochondrion]
   Genes: I2H4V3_TETBL

2456. L-arganine transport (reversible)
   H+ [cytoplasm] + L-arginine [cytoplasm] → H+ [extracellular] + L-arginine [extracellular]
   Genes: I2H907_TETBL or I2H0N4_TETBL or I2GW36_TETBL or I2GZP0_TETBL or I2GW10_TETBL or I2H797_TETBL or I2GW37_TETBL

2457. Probable vacuolar amino acid transporter YPQ3 (PQ-loop repeat-containing protein 3) (Protein RTC2) (Restriction of telomere capping protein 2) (reversible)
   L-arginine [cytoplasm] → L-arginine [vacuole]
   Genes: I2H7U9_TETBL or I2H4V3_TETBL or I2GVK6_TETBL
   Note: NOTES: added after new annotation (PR #142)

2458. ATP:L-arginine Nomega-phosphotransferase (reversible), EC 2.7.3.3
   ATP + L-arginine → ADP + H+ + N(omega)-phospho-L-arginine  (cytoplasm)
   Note: NOTES: added after the Biolog update (PR #149); rhea:22940;N(omega)-phospho-L-arginine_P Source

2459. ATP:L-arginine Nomega-phosphotransferase, EC 2.7.3.3
   ADP + H+ + N(omega)-phospho-L-arginine → ATP + L-arginine  (cytoplasm)
   Note: NOTES: added after the Biolog update (PR #149); rhea:22940;N(omega)-phospho-L-arginine_P Source

2460. L-arginine phosphate transport in/out via proton symport (reversible)
   H+ [cytoplasm] + N(omega)-phospho-L-arginine [cytoplasm] → H+ [extracellular] + N(omega)-phospho-L-arginine [extracellular]
   Note: NOTES: added after the Biolog update (PR #149); seed:rxn05502;N(omega)-phospho-L-arginine_P Source

2461. L-arginine phosphate transport in/out via proton symport
   H+ [extracellular] + N(omega)-phospho-L-arginine [extracellular] → H+ [cytoplasm] + N(omega)-phospho-L-arginine [cytoplasm]
   Note: NOTES: added after the Biolog update (PR #149); seed:rxn05502;N(omega)-phospho-L-arginine_P Source

2462. L-asparagine transport
   H+ [extracellular] + L-asparagine [extracellular] → H+ [cytoplasm] + L-asparagine [cytoplasm]
   Genes: I2H907_TETBL or I2GWJ5_TETBL or I2H0N4_TETBL or I2GZP0_TETBL or I2GW10_TETBL or I2H797_TETBL

2463. L-asparagine transport
   H+ [vacuole] + L-asparagine [cytoplasm] → H+ [cytoplasm] + L-asparagine [vacuole]
   Genes: I2H359_TETBL

2464. asparagine transport
   L-asparagine [cytoplasm] → L-asparagine [mitochondrion]
   Genes: I2H907_TETBL or I2H0N4_TETBL or I2GZP0_TETBL or I2GW10_TETBL or I2H797_TETBL

2465. L-asparagine transport (reversible)
   H+ [cytoplasm] + L-asparagine [cytoplasm] → H+ [extracellular] + L-asparagine [extracellular]
   Genes: I2H907_TETBL or I2GWJ5_TETBL or I2H0N4_TETBL or I2GZP0_TETBL or I2GW10_TETBL or I2H797_TETBL

2466. L-aspartate transport
   H+ [vacuole] + L-aspartate [vacuole] → H+ [cytoplasm] + L-aspartate [cytoplasm]
   Genes: I2H5N1_TETBL

2467. L-glutamate transport
   H+ [vacuole] + L-glutamate [vacuole] → H+ [cytoplasm] + L-glutamate [cytoplasm]
   Genes: I2H5N1_TETBL

2468. L-glutamine transport
   H+ [vacuole] + L-glutamine [cytoplasm] → H+ [cytoplasm] + L-glutamine [vacuole]
   Genes: I2H359_TETBL

2469. L-glutamine transport
   H+ [extracellular] + L-glutamine [extracellular] → H+ [cytoplasm] + L-glutamine [cytoplasm]
   Genes: I2H907_TETBL or I2GWJ5_TETBL or I2H0N4_TETBL or I2GZP0_TETBL or I2GW10_TETBL or I2H797_TETBL

2470. L-glutamine transport
   L-glutamine [cytoplasm] → L-glutamine [nucleus]

2471. L-glutamine transport (reversible)
   L-glutamine [nucleus] → L-glutamine [cytoplasm]

2472. L-glutamine transport
   L-glutamine [cytoplasm] → L-glutamine [mitochondrion]
   Note: NOTES: added after Gapfilling (PR #185); MNXR100259

2473. L-glutamine transport (reversible)
   L-glutamine [mitochondrion] → L-glutamine [cytoplasm]
   Note: NOTES: added after Gapfilling (PR #185); MNXR100259

2474. Imidazole-glycerol-3-phosphate synthase, EC 2.4.2.-, 4.1.3.-
   5-[(5-phospho-1-deoxy-D-ribulos-1-ylamino)methylideneamino]-1-(5-phospho-D-ribosyl)imidazole-4-carboxamide + L-glutamine → AICAR + H+ + L-glutamate + D-erythro-1-(imidazol-4-yl)glycerol 3-phosphate  (cytoplasm)
   Note: NOTES: added after Gapfilling;

2475. imidazoleglycerol-phosphate dehydratase, EC 4.2.1.19
   D-erythro-1-(imidazol-4-yl)glycerol 3-phosphate → H2O + 3-(imidazol-4-yl)-2-oxopropyl dihydrogen phosphate  (cytoplasm)
   Note: NOTES: added after Gapfilling;

2476. L-glutamine transport (reversible)
   H+ [cytoplasm] + L-glutamine [cytoplasm] → H+ [extracellular] + L-glutamine [extracellular]
   Genes: I2H907_TETBL or I2GWJ5_TETBL or I2H0N4_TETBL or I2GZP0_TETBL or I2GW10_TETBL or I2H797_TETBL

2477. L-leucine transport, vacuoluar
   H+ [vacuole] + L-leucine [cytoplasm] → H+ [cytoplasm] + L-leucine [vacuole]
   Genes: I2H359_TETBL

2478. L-leucine transport
   H+ [extracellular] + L-leucine [extracellular] → H+ [cytoplasm] + L-leucine [cytoplasm]
   Genes: I2H907_TETBL or I2H0N4_TETBL or I2GZP0_TETBL or I2GW10_TETBL or I2H797_TETBL

2479. L-leucine transport (reversible)
   H+ [cytoplasm] + L-leucine [cytoplasm] → H+ [extracellular] + L-leucine [extracellular]
   Genes: I2H907_TETBL or I2H0N4_TETBL or I2GZP0_TETBL or I2GW10_TETBL or I2H797_TETBL

2480. L-lysine transport
   H+ [vacuole] + L-lysine [cytoplasm] → H+ [cytoplasm] + L-lysine [vacuole]
   Genes: I2H4V3_TETBL

2481. Probable vacuolar amino acid transporter YPQ3 (PQ-loop repeat-containing protein 3) (Protein RTC2) (Restriction of telomere capping protein 2)
   L-lysine [vacuole] → L-lysine [cytoplasm]
   Genes: I2H7U9_TETBL or I2H4V3_TETBL or I2GVK6_TETBL
   Note: NOTES: added after new annotation (PR #142)

2482. lysine transport
   L-lysine [cytoplasm] → L-lysine [mitochondrion]
   Genes: I2H4V3_TETBL

2483. L-lysine transport (reversible)
   H+ [cytoplasm] + L-lysine [cytoplasm] → H+ [extracellular] + L-lysine [extracellular]
   Genes: I2H907_TETBL or I2H0N4_TETBL or I2GW36_TETBL or I2GZP0_TETBL or I2GW10_TETBL or I2H797_TETBL or I2GW37_TETBL

2484. L-lysine transport
   H+ [extracellular] + L-lysine [extracellular] → H+ [cytoplasm] + L-lysine [cytoplasm]
   Genes: I2H907_TETBL or I2H0N4_TETBL or I2GW36_TETBL or I2GZP0_TETBL or I2GW10_TETBL or I2H797_TETBL or I2GW37_TETBL

2485. Probable vacuolar amino acid transporter YPQ3 (PQ-loop repeat-containing protein 3) (Protein RTC2) (Restriction of telomere capping protein 2) (reversible)
   L-lysine [cytoplasm] → L-lysine [vacuole]
   Genes: I2H7U9_TETBL or I2H4V3_TETBL or I2GVK6_TETBL
   Note: NOTES: added after new annotation (PR #142)

2486. L-phenylalanine transport
   H+ [extracellular] + L-phenylalanine [extracellular] → H+ [cytoplasm] + L-phenylalanine [cytoplasm]
   Genes: I2H907_TETBL or I2H0N4_TETBL or I2GZP0_TETBL or I2GW10_TETBL or I2H797_TETBL

2487. phenylalanine transport
   L-phenylalanine [cytoplasm] → L-phenylalanine [mitochondrion]

2488. L-phenylalanine transport (reversible)
   H+ [cytoplasm] + L-phenylalanine [cytoplasm] → H+ [extracellular] + L-phenylalanine [extracellular]
   Genes: I2H907_TETBL or I2H0N4_TETBL or I2GZP0_TETBL or I2GW10_TETBL or I2H797_TETBL

2489. L-proline transport
   H+ [extracellular] + L-proline [extracellular] → H+ [cytoplasm] + L-proline [cytoplasm]
   Genes: I2H907_TETBL or I2H0N4_TETBL or I2GZP0_TETBL or I2GW10_TETBL or I2H797_TETBL or I2H0N7_TETBL

2490. L-proline transport
   L-proline [cytoplasm] → L-proline [mitochondrion]

2491. L-proline:tRNA(Pro) ligase (AMP-forming), EC 6.1.1.15
   ATP + L-proline + tRNA(Pro) → AMP + diphosphate + Pro-tRNA(Pro)  (mitochondrion)
   Genes: I2H1Q2_TETBL
   Note: NOTES: added after new annotation (PR #142)

2492. L-proline transport (reversible)
   L-proline [mitochondrion] → L-proline [cytoplasm]

2493. L-proline transport (reversible)
   H+ [cytoplasm] + L-proline [cytoplasm] → H+ [extracellular] + L-proline [extracellular]
   Genes: I2H907_TETBL or I2H0N4_TETBL or I2GZP0_TETBL or I2GW10_TETBL or I2H797_TETBL or I2H0N7_TETBL

2494. L-serine transport
   H+ [extracellular] + L-serine [extracellular] → H+ [cytoplasm] + L-serine [cytoplasm]
   Genes: I2H639_TETBL or I2H907_TETBL or I2GWJ5_TETBL or I2H0N4_TETBL or I2GZP0_TETBL or I2GW10_TETBL or I2H797_TETBL

2495. L-serine transport
   L-serine [cytoplasm] → L-serine [endoplasmic reticulum]
   Genes: I2H907_TETBL or I2H0N4_TETBL or I2GZP0_TETBL or I2GW10_TETBL or I2H797_TETBL

2496. L-serine transport (reversible)
   L-serine [endoplasmic reticulum] → L-serine [cytoplasm]
   Genes: I2H907_TETBL or I2H0N4_TETBL or I2GZP0_TETBL or I2GW10_TETBL or I2H797_TETBL

2497. serine transport
   L-serine [cytoplasm] → L-serine [mitochondrion]
   Genes: I2H907_TETBL or I2H0N4_TETBL or I2GZP0_TETBL or I2GW10_TETBL or I2H797_TETBL

2498. serine transport (reversible)
   L-serine [mitochondrion] → L-serine [cytoplasm]
   Genes: I2H907_TETBL or I2H0N4_TETBL or I2GZP0_TETBL or I2GW10_TETBL or I2H797_TETBL